Organism: Neomicrococcus aestuarii B18, genome GCF_001887245.1 (Actinomycetota); 6 of 16 orthologous groups of one pathway present.

- RpoA, DNA-directed RNA polymerase, alpha subunit/40 kD subunit (COG0202): BHE16_RS11640 (WP_071894988.1, 332 aa)
- RpoB, DNA-directed RNA polymerase, beta subunit/140 kD subunit (COG0085): BHE16_RS11475 (WP_071895405.1, 1168 aa)
- RpoC, DNA-directed RNA polymerase, beta' subunit/160 kD subunit (COG0086): BHE16_RS11480 (WP_071894957.1, 1298 aa)
- RpoD, DNA-directed RNA polymerase, sigma subunit (sigma70/sigma32) (COG0568): BHE16_RS00580 (WP_232318142.1, 466 aa)
- RpoE, DNA-directed RNA polymerase specialized sigma subunit, sigma24 family (COG1595): BHE16_RS01050 (WP_269466091.1, 211 aa), BHE16_RS03655 (WP_071895156.1, 176 aa), BHE16_RS03665 (WP_071893741.1, 176 aa), BHE16_RS03680 (WP_071893744.1, 178 aa), BHE16_RS07000 (WP_071894267.1, 185 aa), BHE16_RS08035 (WP_269466089.1, 177 aa), BHE16_RS08465 (WP_198154223.1, 289 aa), BHE16_RS12065 (WP_232318026.1, 218 aa)
- RpoZ, DNA-directed RNA polymerase, subunit K/omega (COG1758): BHE16_RS02450 (WP_071893543.1, 93 aa)
Not found in this genome: RpoE (COG3343), RpoEps (COG5503), RpoF (COG1460), RpoN (COG1508), FliA (COG1191), RPB5 (COG2012), RPB7 (COG1095), RPB9 (COG1594), RPB11 (COG1761), RPC10 (COG1996)

Pathway or system: RNA polymerase.
